Type X secretion system in Leisingera methylohalidivorans DSM 14336 MB2

Genome GCF_000511355.1 (Alphaproteobacteria); 3 of 6 orthologous groups present.

- ChiX, Type X secretion system peptidoglycan hydrolase component ChiX (COG6078): METH_RS22235 (WP_024092569.1, 280 aa)
- LydA, LydA family holin, phage or type X secretion system component (COG6081): METH_RS06645 (WP_024089662.1, 104 aa)
- ZliS, Type X secretion system component, combines lysozyme-like N-acetylmuramidase GH108 and peptidoglycan hydrolase domains (COG3926): METH_RS08595 (WP_024090052.1, 203 aa)
Not found in this genome: ChiW (COG6077), ChiY (COG6079), ChiZ (COG6080)
